Ubiquinone biosynthesis in Roseibium suaedae

Class: Cofactor biosynthesis. Proteins placed by automatic annotation (unreviewed entries).

Member: 4-hydroxybenzoate polyprenyltransferase (EC 2.5.1.39). Genes: ubiA (SAMN05444272_0619, A0A1M7ARD2)
  all-trans-octaprenyl diphosphate + 4-hydroxybenzoate = 4-hydroxy-3-(all-trans-octaprenyl)benzoate + diphosphate [RHEA:27782]
Member: 2-methoxy-6-polyprenyl-1,4-benzoquinol methylase (EC 2.1.1.201); demethylmenaquinone methyltransferase (EC 2.1.1.163). Genes: ubiE (SAMN05444272_0091, A0A1M6Z019)
  a 2-methoxy-6-(all-trans-polyprenyl)benzene-1,4-diol + S-adenosyl-L-methionine = a 5-methoxy-2-methyl-3-(all-trans-polyprenyl)benzene-1,4-diol + S-adenosyl-L-homocysteine + H(+) [RHEA:28286]
  a 2-demethylmenaquinol + S-adenosyl-L-methionine = a menaquinol + S-adenosyl-L-homocysteine + H(+) [RHEA:42640]
Member: 3-demethylubiquinol 3-O-methyltransferase (EC 2.1.1.64); 2-polyprenyl-6-hydroxyphenol methylase (EC 2.1.1.222). Genes: ubiG (SAMN05444272_3790, A0A1M7NBY1)
  a 3-demethylubiquinol + S-adenosyl-L-methionine = a ubiquinol + S-adenosyl-L-homocysteine + H(+) [RHEA:44380]
  a 3-(all-trans-polyprenyl)benzene-1,2-diol + S-adenosyl-L-methionine = a 2-methoxy-6-(all-trans-polyprenyl)phenol + S-adenosyl-L-homocysteine + H(+) [RHEA:31411]
Other members. Genes: SAMN05444272_0092 (A0A1M6Z0D3), ubiU (SAMN05444272_2855, A0A1M7KIR6), ubiV (SAMN05444272_2856, A0A1M7KIU6), SAMN05444272_3514 (A0A1M7MSG0), SAMN05444272_4548 (A0A1M7PP62)
